A KEGG organism pathway
Organism: Thiosulfatimonas sediminis (Prokaryotes > Bacteria > other Gammaproteobacteria > Thiosulfatimonas)
Projected from a reference pathway through KEGG orthologs, so not all of it need apply to this organism.

## Reactions
1-Acyl-sn-glycerol 3-phosphate => Phosphatidate. Phosphatidate + CoA <=> 1-Acyl-sn-glycerol 3-phosphate + Acyl-CoA (R02241, EC 2.3.1.51). Catalysed by 1-acyl-sn-glycerol-3-phosphate acyltransferase: THMIRHAS_03540.
Acyl phosphate + sn-Glycerol 3-phosphate => 1-Acyl-sn-glycerol 3-phosphate. Acyl phosphate + sn-Glycerol 3-phosphate <=> 1-Acyl-sn-glycerol 3-phosphate + Orthophosphate (R12241, EC 2.3.1.275). Catalysed by acyl phosphate:glycerol-3-phosphate acyltransferase: plsY (THMIRHAS_21130).
D-Glycerate => 2-Phospho-D-glycerate. D-Glycerate + ATP <=> 2-Phospho-D-glycerate + ADP (R08572, EC 2.7.1.165). Catalysed by glycerate 2-kinase: glxK (THMIRHAS_02760).
Acyl-[acyl-carrier protein] => Acyl phosphate. Acyl-[acyl-carrier protein] + Orthophosphate <=> Acyl phosphate + Acyl-carrier protein (R12240, EC 2.3.1.274). Catalysed by phosphate acyltransferase: plsX (THMIRHAS_16410).

The pathway described above: Glycerolipid metabolism - Thiosulfatimonas sediminis
KEGG pathway tse00561
Class: Metabolism > Lipid metabolism
